EMBL GEMs Stanieria cyanosphaera PCC 7437: Riboflavin metabolism
Organism: Stanieria cyanosphaera PCC 7437
3 reactions and 3 genes.
The model file names no subsystems; reactions are grouped by the subsystem or pathway that their identifiers have in BiGG, VMH, KEGG or MetaCyc, so a group may be only a fragment of its pathway.

reaction | equation | compartment | EC | gene rule | PMID
ACP1_FMN: ACP1 FMN | FMN + H2O => Phosphate + Riboflavin | cytosol | 3.1.3.2 | WP_015191668.1 | -
GTPCII: GTP cyclohydrolase II | GTP + 3 H2O => Formate + 2 H+ + Diphosphate + 2 5 Diamino 6 hydroxy 4 5 phosphoribosylamino pyrimidine | cytosol | - | WP_015193058.1 | -
DHPPDA: Diaminohydroxyphosphoribosylaminopyrimidine deaminase | H+ + H2O + 2 5 Diamino 6 hydroxy 4 5 phosphoribosylamino pyrimidine => 5-Amino-6-(5'-phosphoribosylamino)uracil + Ammonium | cytosol | - | WP_015192864.1 | -

Genes: WP_015191668.1, WP_015192864.1, WP_015193058.1